Target: SLX4IP
Organism: Homo sapiens
Evidence: text mining, prediction, high-throughput screens or automatic expansion of pathway diagrams; not curated as such by hand
Identifier: Q5VYV7
Protein name: Protein SLX4IP

Text-mined or predicted regulation:
1. AR (Androgen receptor) regulates transcription of SLX4IP [HTRIdb, ReMap, DoRothEA confidence D; PMID 20610535]
2. Transcription factors without a cited paper, each regulates transcription of SLX4IP: ATF3, CDX2, CEBPB, CREB1, ELF1, FOSL1, FOSL2, FOXA2, FOXO1, GABPA, HNF1B, HOXB13, IRF1, JUN, JUND, KLF4, KLF6, LYL1, MAFF, MAFK, MAX, MEF2A, NFE2L1, NFIC, NR2C2, NRF1, PBX3, PPARG, PROX1, RBPJ, RUNX2, SMAD3, SOX13, SOX2, SP1, SPI1, STAT3, TBP, TCF12, TCF7L2, TP63, ZC3H8, ZNF197 [ReMap, DoRothEA confidence D]; BACH1, CEBPA, FOS, FOXA1, GATA2, RUNX1, TAL1, VDR [PAZAR, ReMap, DoRothEA confidence B]; CTCF, E2F1, EGR1, ESR1, ETS1, GATA3, HNF4A, MITF, PRDM14, STAT1, TFAP2C [PAZAR, DoRothEA confidence D]; ELF3, ELF5 [HOCOMOCO, ReMap, DoRothEA confidence C]; MYBL2 [JASPAR, ReMap, DoRothEA confidence C]; NR3C1, ZBTB33 [ENCODE-proximal, ReMap, DoRothEA confidence D]; SIX5, YY1 [ENCODE-proximal]